Homologous recombination - Intestinimonas butyriciproducens
KEGG pathway ibu03440
Organism: Intestinimonas butyriciproducens (Prokaryotes > Bacteria > Clostridia > Intestinimonas)
Derived from the reference map by orthology, which does not show that the pathway is active here.
Class: Genetic Information Processing > Replication and repair

Genes
* IB211_00143: Single-stranded-D-specific exonuclease RecJ [K07462; EC 3.1.-.-]
* IB211_01938c: Single-stranded D-binding protein [K03111]
* IB211_02878c: Single-stranded D-binding protein [K03111]
* IB211_02759: Single-stranded D-binding protein [K03111]
* IB211_00005: DNA recombination and repair protein RecF [K03629]
* IB211_01010: DNA recombination and repair protein RecO [K03584]
* IB211_00665: Recombination protein RecR [K06187]
* IB211_02268c: RecA protein [K03553]
* IB211_02174c: DNA polymerase I [K02335; EC 2.7.7.7]
* IB211_01667c: Holliday junction DNA helicase RuvA [K03550]
* IB211_01666c: Holliday junction DNA helicase RuvB [K03551; EC 5.6.2.4]
* IB211_01668c: Crossover junction endodeoxyribonuclease RuvC [K01159; EC 3.1.21.10]
* IB211_00873: ATP-dependent DNA helicase RecG [K03655; EC 5.6.2.4]
* IB211_02477: ATP-dependent DNA helicase [K03655; EC 5.6.2.4]
* IB211_00119c: RecD-like DNA helicase YrrC [K03581; EC 3.1.11.5]
* IB211_00528c: RecD-like DNA helicase YrrC [K03581; EC 3.1.11.5]
* IB211_01433: DNA polymerase III alpha subunit [K02337; EC 2.7.7.7]
* IB211_01549: DNA polymerase III alpha subunit [K03763; EC 2.7.7.7]
* IB211_00003: DNA polymerase III beta subunit [K02338; EC 2.7.7.7]
* IB211_01956c: DNA polymerase III beta subunit [K02338; EC 2.7.7.7]
* IB211_01767c: DNA polymerase III subunits gamma and tau [K02343; EC 2.7.7.7]
* IB211_00871: hypothetical protein [K02340; EC 2.7.7.7]
* IB211_03383c: DNA polymerase III delta prime subunit [K02341; EC 2.7.7.7]
* IB211_01624: Helicase PriA essential for oriC/DnaA-independent DNA replication [K04066; EC 5.6.2.4]
